FMN biosynthesis in Pelistega suis

Class: Cofactor biosynthesis. Proteins placed by automatic annotation (unreviewed entries).

Sub-pathway: FMN from riboflavin (ATP route)
Step 1 of 1: riboflavin kinase (EC 2.7.1.26); FAD synthase (EC 2.7.7.2). Genes: HKX39_03450 (A0A849P6P7)
  riboflavin + ATP = FMN + ADP + H(+) [RHEA:14357]
  FMN + ATP + H(+) = FAD + diphosphate [RHEA:17237]
